# Protein modification > lipidation > Cys-linked prenylation > farnesyl-L-cysteine lyase (FLCY)

Organism: Lupinus albus
Source: MapMan bin assignment (PLAZA 5.0)

Genes assigned to this bin (1):
- Lalb_Chr23g0272691

Identifier: 18.3.2.2
Parent bin: Protein modification > lipidation > Cys-linked prenylation
